Monobactam biosynthesis - Brucella canis ATCC 23365
KEGG pathway bcs00261
Organism: Brucella canis ATCC 23365 (Prokaryotes > Bacteria > Alphaproteobacteria > Brucella)
Genes are placed on KEGG's reference pathway by orthology. The organism may not use every step.
Class: Metabolism > Biosynthesis of other secondary metabolites

## Reactions
- L-Aspartate => 4-Phospho-L-aspartate. ATP + L-Aspartate <=> ADP + 4-Phospho-L-aspartate (R00480, EC 2.7.2.4). Catalysed by aspartate kinase: BCAN_A1915.
- Sulfate => Adenylyl sulfate. ATP + Sulfate <=> Diphosphate + Adenylyl sulfate (R00529, EC 2.7.7.4). Catalysed by bifunctional enzyme CysN/CysC: cysN (BCAN_A0198); sulfate adenylyltransferase subunit 2: cysD (BCAN_A0197).
- Pyruvate + L-Aspartate 4-semialdehyde => (2S,4S)-4-Hydroxy-2,3,4,5-tetrahydrodipicolinate. L-Aspartate 4-semialdehyde + Pyruvate <=> (2S,4S)-4-Hydroxy-2,3,4,5-tetrahydrodipicolinate + H2O (R10147, EC 4.3.3.7). Catalysed by 4-hydroxy-tetrahydrodipicolinate synthase: dapA (BCAN_A0659), dapA (BCAN_B0409).
- (2S,4S)-4-Hydroxy-2,3,4,5-tetrahydrodipicolinate => 2,3,4,5-Tetrahydrodipicolinate. 2,3,4,5-Tetrahydrodipicolinate + NAD+ + H2O <=> (2S,4S)-4-Hydroxy-2,3,4,5-tetrahydrodipicolinate + NADH + H+ (R04198, EC 1.17.1.8). Catalysed by 4-hydroxy-tetrahydrodipicolinate reductase: dapB (BCAN_B1072).
- (2S,4S)-4-Hydroxy-2,3,4,5-tetrahydrodipicolinate => 2,3,4,5-Tetrahydrodipicolinate. 2,3,4,5-Tetrahydrodipicolinate + NADP+ + H2O <=> (2S,4S)-4-Hydroxy-2,3,4,5-tetrahydrodipicolinate + NADPH + H+ (R04199, EC 1.17.1.8). Catalysed by 4-hydroxy-tetrahydrodipicolinate reductase: dapB.

## Other genes on the map
- asd (BCAN_B0905): aspartate-semialdehyde dehydrogenase [K00133; EC 1.2.1.11]
